Glycolysis in Virgisporangium ochraceum

Class: Carbohydrate degradation. Proteins placed by automatic annotation (unreviewed entries).

Sub-pathway: D-glyceraldehyde 3-phosphate and glycerone phosphate from D-glucose
Step 2 of 4: glucose-6-phosphate isomerase (EC 5.3.1.9). Genes: pgi (Voc01_098550, A0A8J4EHP4)
  alpha-D-glucose 6-phosphate = beta-D-fructose 6-phosphate [RHEA:11816]
Step 3 of 4: diphosphate--fructose-6-phosphate 1-phosphotransferase (EC 2.7.1.90). Genes: pfk (Voc01_035990, A0A8J4EE57)
  beta-D-fructose 6-phosphate + diphosphate = beta-D-fructose 1,6-bisphosphate + phosphate + H(+) [RHEA:13613]
Step 4 of 4: fructose-bisphosphate aldolase (EC 4.1.2.13). Genes: fbaA (Voc01_010450, A0A8J3ZQL6)
  beta-D-fructose 1,6-bisphosphate = D-glyceraldehyde 3-phosphate + dihydroxyacetone phosphate [RHEA:14729]

Sub-pathway: D-glyceraldehyde 3-phosphate from glycerone phosphate
Step 1 of 1: triose-phosphate isomerase (EC 5.3.1.1). Genes: Voc01_080330 (A0A8J4A5F2), tpiA (Voc01_098490, A0A8J4A5I5)
  D-glyceraldehyde 3-phosphate = dihydroxyacetone phosphate [RHEA:18585]

Sub-pathway: pyruvate from D-glyceraldehyde 3-phosphate
Step 2 of 5: phosphoglycerate kinase (EC 2.7.2.3). Genes: pgk (Voc01_098480, A0A8J4A8K2), Voc01_076200 (A0A8J4EFJ3)
  (2R)-3-phosphoglycerate + ATP = (2R)-3-phospho-glyceroyl phosphate + ADP [RHEA:14801]
Step 3 of 5: phosphoglycerate mutase (2,3-diphosphoglycerate-dependent) (EC 5.4.2.11); phosphoglycerate mutase (2,3-diphosphoglycerate-independent) (EC 5.4.2.12). Genes: gpmA (Voc01_093560, A0A8J4EH00)
  (2R)-2-phosphoglycerate = (2R)-3-phosphoglycerate [RHEA:15901]
Step 4 of 5: phosphopyruvate hydratase (EC 4.2.1.11). Genes: eno1 (Voc01_001560, A0A8J3ZJ85)
  (2R)-2-phosphoglycerate = phosphoenolpyruvate + H2O [RHEA:10164]
Step 5 of 5: pyruvate kinase (EC 2.7.1.40). Genes: pyk (Voc01_045160, A0A8J3ZTH8)
  pyruvate + ATP = phosphoenolpyruvate + ADP + H(+) [RHEA:18157]
